Sme2.5_05038.1_g00002.1 targets (part 2 of 2)
Solanum melongena, PlantRegMap

Method: promoter scan with the factor's binding motif, no further support

Genes with the motif in their promoter, continued:
Sme2.5_16236.1_g00001.1, Sme2.5_00950.1_g00008.1, Sme2.5_10648.1_g00001.1, Sme2.5_01281.1_g00005.1, Sme2.5_01588.1_g00009.1, Sme2.5_00068.1_g00018.1, Sme2.5_04459.1_g00002.1, Sme2.5_03088.1_g00001.1, Sme2.5_03367.1_g00001.1, Sme2.5_13421.1_g00001.1, Sme2.5_08654.1_g00002.1, Sme2.5_03997.1_g00003.1, Sme2.5_02284.1_g00014.1, Sme2.5_06461.1_g00002.1, Sme2.5_01815.1_g00004.1, Sme2.5_04028.1_g00004.1, Sme2.5_00007.1_g00017.1, Sme2.5_02131.1_g00006.1, Sme2.5_03136.1_g00002.1, Sme2.5_05072.1_g00004.1, Sme2.5_17689.1_g00001.1, Sme2.5_00310.1_g00004.1, Sme2.5_25268.1_g00001.1, Sme2.5_06154.1_g00002.1, Sme2.5_01162.1_g00010.1,
Sme2.5_00125.1_g00007.1, Sme2.5_08305.1_g00002.1, Sme2.5_01465.1_g00003.1, Sme2.5_04084.1_g00005.1, Sme2.5_00499.1_g00021.1, Sme2.5_08809.1_g00006.1, Sme2.5_00104.1_g00001.1, Sme2.5_05785.1_g00003.1, Sme2.5_06310.1_g00006.1, Sme2.5_02165.1_g00005.1, Sme2.5_02771.1_g00009.1, Sme2.5_00115.1_g00004.1, Sme2.5_07100.1_g00004.1, Sme2.5_11583.1_g00001.1, Sme2.5_11768.1_g00001.1, Sme2.5_02309.1_g00002.1, Sme2.5_02006.1_g00011.1, Sme2.5_15755.1_g00001.1, Sme2.5_01365.1_g00013.1, Sme2.5_05807.1_g00002.1, Sme2.5_01613.1_g00005.1, Sme2.5_08117.1_g00001.1, Sme2.5_02140.1_g00001.1, Sme2.5_09027.1_g00001.1, Sme2.5_05072.1_g00003.1,
Sme2.5_03753.1_g00007.1, Sme2.5_13324.1_g00002.1, Sme2.5_03157.1_g00004.1, Sme2.5_11971.1_g00001.1, Sme2.5_02581.1_g00001.1, Sme2.5_01757.1_g00004.1, Sme2.5_12245.1_g00001.1, Sme2.5_00931.1_g00002.1, Sme2.5_00731.1_g00003.1, Sme2.5_07216.1_g00004.1, Sme2.5_05896.1_g00002.1, Sme2.5_01524.1_g00005.1, Sme2.5_00120.1_g00002.1, Sme2.5_27071.1_g00001.1, Sme2.5_02268.1_g00006.1, Sme2.5_17280.1_g00001.1, Sme2.5_14449.1_g00003.1, Sme2.5_25082.1_g00001.1, Sme2.5_07712.1_g00002.1, Sme2.5_01666.1_g00002.1, Sme2.5_01831.1_g00005.1, Sme2.5_02122.1_g00011.1, Sme2.5_15058.1_g00001.1, Sme2.5_10924.1_g00001.1, Sme2.5_22153.1_g00001.1,
Sme2.5_05409.1_g00001.1, Sme2.5_03798.1_g00002.1, Sme2.5_00944.1_g00006.1, Sme2.5_13915.1_g00001.1, Sme2.5_01494.1_g00008.1, Sme2.5_24239.1_g00001.1, Sme2.5_23009.1_g00001.1, Sme2.5_02960.1_g00012.1, Sme2.5_09497.1_g00006.1, Sme2.5_01661.1_g00009.1, Sme2.5_07561.1_g00003.1, Sme2.5_05483.1_g00003.1, Sme2.5_00018.1_g00024.1, Sme2.5_02513.1_g00005.1, Sme2.5_00170.1_g00003.1, Sme2.5_05937.1_g00001.1, Sme2.5_00954.1_g00007.1, Sme2.5_12345.1_g00001.1, Sme2.5_03148.1_g00006.1, Sme2.5_00984.1_g00010.1, Sme2.5_00157.1_g00016.1, Sme2.5_01892.1_g00001.1, Sme2.5_01808.1_g00005.1, Sme2.5_10051.1_g00003.1, Sme2.5_01115.1_g00009.1,
Sme2.5_02211.1_g00002.1, Sme2.5_00875.1_g00011.1, Sme2.5_02308.1_g00008.1, Sme2.5_08132.1_g00003.1, Sme2.5_02720.1_g00003.1, Sme2.5_02903.1_g00003.1, Sme2.5_09433.1_g00001.1, Sme2.5_04226.1_g00006.1, Sme2.5_10525.1_g00004.1, Sme2.5_01129.1_g00003.1, Sme2.5_01904.1_g00005.1, Sme2.5_04530.1_g00004.1, Sme2.5_05984.1_g00003.1, Sme2.5_00984.1_g00011.1, Sme2.5_04405.1_g00006.1, Sme2.5_00580.1_g00003.1, Sme2.5_00504.1_g00001.1, Sme2.5_00153.1_g00006.1, Sme2.5_00481.1_g00003.1, Sme2.5_03362.1_g00004.1, Sme2.5_00013.1_g00033.1, Sme2.5_21175.1_g00001.1, Sme2.5_13504.1_g00002.1, Sme2.5_00006.1_g00032.1, Sme2.5_04451.1_g00001.1,
Sme2.5_00720.1_g00003.1, Sme2.5_04370.1_g00002.1, Sme2.5_01424.1_g00002.1, Sme2.5_10087.1_g00001.1, Sme2.5_02006.1_g00007.1, Sme2.5_14882.1_g00001.1, Sme2.5_00395.1_g00019.1, Sme2.5_12103.1_g00002.1, Sme2.5_23056.1_g00001.1, Sme2.5_00999.1_g00013.1, Sme2.5_01490.1_g00008.1, Sme2.5_04099.1_g00003.1, Sme2.5_00676.1_g00011.1, Sme2.5_00621.1_g00010.1, Sme2.5_12621.1_g00001.1, Sme2.5_00018.1_g00033.1, Sme2.5_04183.1_g00006.1, Sme2.5_00837.1_g00007.1, Sme2.5_00204.1_g00002.1, Sme2.5_02117.1_g00004.1, Sme2.5_16891.1_g00001.1, Sme2.5_11257.1_g00002.1, Sme2.5_01571.1_g00003.1, Sme2.5_16456.1_g00002.1, Sme2.5_07022.1_g00004.1,
Sme2.5_08952.1_g00003.1, Sme2.5_05477.1_g00002.1, Sme2.5_00297.1_g00001.1, Sme2.5_00835.1_g00007.1, Sme2.5_03997.1_g00008.1, Sme2.5_00484.1_g00007.1, Sme2.5_01218.1_g00004.1, Sme2.5_00804.1_g00003.1, Sme2.5_21456.1_g00001.1, Sme2.5_08487.1_g00001.1, Sme2.5_16336.1_g00001.1, Sme2.5_00244.1_g00002.1, Sme2.5_02328.1_g00005.1, Sme2.5_00057.1_g00025.1, Sme2.5_16362.1_g00001.1, Sme2.5_03424.1_g00006.1, Sme2.5_01766.1_g00005.1, Sme2.5_03418.1_g00004.1, Sme2.5_03049.1_g00001.1, Sme2.5_07009.1_g00002.1, Sme2.5_00003.1_g00005.1, Sme2.5_00434.1_g00010.1, Sme2.5_00190.1_g00015.1, Sme2.5_02619.1_g00005.1, Sme2.5_02721.1_g00002.1,
Sme2.5_00589.1_g00012.1, Sme2.5_07069.1_g00004.1, Sme2.5_00094.1_g00017.1, Sme2.5_00098.1_g00022.1, Sme2.5_02661.1_g00006.1, Sme2.5_09146.1_g00004.1, Sme2.5_11202.1_g00001.1, Sme2.5_06846.1_g00002.1, Sme2.5_16525.1_g00002.1, Sme2.5_22992.1_g00001.1, Sme2.5_05103.1_g00004.1, Sme2.5_03460.1_g00004.1, Sme2.5_11539.1_g00001.1, Sme2.5_03333.1_g00009.1, Sme2.5_00049.1_g00026.1, Sme2.5_02876.1_g00009.1, Sme2.5_03280.1_g00001.1, Sme2.5_10331.1_g00001.1, Sme2.5_05111.1_g00004.1, Sme2.5_08108.1_g00004.1, Sme2.5_02913.1_g00004.1, Sme2.5_05875.1_g00002.1, Sme2.5_03773.1_g00010.1, Sme2.5_06897.1_g00004.1, Sme2.5_26878.1_g00001.1,
Sme2.5_02518.1_g00003.1, Sme2.5_04068.1_g00003.1, Sme2.5_09694.1_g00001.1, Sme2.5_03407.1_g00006.1, Sme2.5_00001.1_g00026.1, Sme2.5_00110.1_g00009.1, Sme2.5_00810.1_g00029.1, Sme2.5_00195.1_g00007.1, Sme2.5_07065.1_g00002.1, Sme2.5_00309.1_g00013.1, Sme2.5_26142.1_g00001.1, Sme2.5_00295.1_g00004.1, Sme2.5_22212.1_g00001.1, Sme2.5_02786.1_g00008.1, Sme2.5_02156.1_g00005.1, Sme2.5_20394.1_g00001.1, Sme2.5_29866.1_g00001.1, Sme2.5_00113.1_g00006.1, Sme2.5_00819.1_g00005.1, Sme2.5_09019.1_g00004.1, Sme2.5_03104.1_g00004.1, Sme2.5_11936.1_g00001.1, Sme2.5_30905.1_g00001.1, Sme2.5_00192.1_g00015.1, Sme2.5_06293.1_g00008.1,
Sme2.5_06493.1_g00002.1, Sme2.5_00672.1_g00002.1, Sme2.5_00162.1_g00019.1, Sme2.5_11620.1_g00001.1, Sme2.5_00090.1_g00022.1, Sme2.5_00834.1_g00006.1, Sme2.5_00899.1_g00007.1, Sme2.5_08966.1_g00002.1, Sme2.5_01039.1_g00006.1, Sme2.5_14399.1_g00002.1, Sme2.5_17471.1_g00002.1, Sme2.5_12140.1_g00003.1, Sme2.5_03894.1_g00005.1, Sme2.5_04472.1_g00003.1, Sme2.5_02487.1_g00001.1, Sme2.5_04936.1_g00001.1, Sme2.5_02450.1_g00002.1, Sme2.5_03010.1_g00004.1, Sme2.5_07256.1_g00001.1, Sme2.5_00100.1_g00004.1, Sme2.5_00562.1_g00008.1, Sme2.5_09788.1_g00005.1, Sme2.5_05467.1_g00003.1, Sme2.5_16844.1_g00001.1, Sme2.5_03810.1_g00004.1,
Sme2.5_03955.1_g00001.1, Sme2.5_03265.1_g00003.1, Sme2.5_31641.1_g00001.1, Sme2.5_02857.1_g00004.1, Sme2.5_18080.1_g00001.1, Sme2.5_00504.1_g00002.1, Sme2.5_00204.1_g00012.1, Sme2.5_00099.1_g00008.1, Sme2.5_28973.1_g00001.1, Sme2.5_11379.1_g00006.1, Sme2.5_07055.1_g00014.1, Sme2.5_03474.1_g00007.1, Sme2.5_04458.1_g00003.1, Sme2.5_00299.1_g00016.1, Sme2.5_00497.1_g00005.1, Sme2.5_07575.1_g00002.1, Sme2.5_02855.1_g00001.1, Sme2.5_00492.1_g00009.1, Sme2.5_11620.1_g00002.1, Sme2.5_00746.1_g00009.1, Sme2.5_05701.1_g00004.1, Sme2.5_02654.1_g00002.1, Sme2.5_06930.1_g00001.1, Sme2.5_10959.1_g00002.1, Sme2.5_00115.1_g00023.1,
Sme2.5_02377.1_g00009.1, Sme2.5_14652.1_g00002.1, Sme2.5_02069.1_g00005.1, Sme2.5_03480.1_g00002.1, Sme2.5_02926.1_g00003.1, Sme2.5_12966.1_g00001.1, Sme2.5_00323.1_g00003.1, Sme2.5_00171.1_g00011.1, Sme2.5_00110.1_g00004.1, Sme2.5_07406.1_g00002.1, Sme2.5_02398.1_g00009.1, Sme2.5_00305.1_g00005.1, Sme2.5_11520.1_g00002.1, Sme2.5_07484.1_g00006.1, Sme2.5_23211.1_g00001.1, Sme2.5_00499.1_g00022.1, Sme2.5_16581.1_g00001.1, Sme2.5_02333.1_g00002.1, Sme2.5_00112.1_g00002.1, Sme2.5_01183.1_g00004.1, Sme2.5_17228.1_g00001.1, Sme2.5_16723.1_g00001.1, Sme2.5_02173.1_g00002.1, Sme2.5_05299.1_g00005.1, Sme2.5_04759.1_g00012.1,
Sme2.5_00123.1_g00013.1, Sme2.5_01301.1_g00002.1, Sme2.5_02888.1_g00001.1, Sme2.5_04928.1_g00001.1, Sme2.5_04043.1_g00003.1, Sme2.5_01868.1_g00008.1, Sme2.5_00488.1_g00022.1, Sme2.5_02649.1_g00005.1, Sme2.5_06367.1_g00001.1, Sme2.5_09509.1_g00004.1, Sme2.5_03057.1_g00008.1, Sme2.5_01055.1_g00003.1, Sme2.5_30726.1_g00001.1, Sme2.5_20429.1_g00001.1, Sme2.5_05592.1_g00004.1, Sme2.5_03381.1_g00003.1, Sme2.5_06407.1_g00006.1, Sme2.5_09453.1_g00001.1, Sme2.5_03100.1_g00001.1, Sme2.5_10407.1_g00001.1, Sme2.5_08253.1_g00003.1, Sme2.5_06933.1_g00001.1, Sme2.5_00401.1_g00019.1, Sme2.5_00387.1_g00006.1, Sme2.5_01469.1_g00005.1,
Sme2.5_11981.1_g00001.1, Sme2.5_00299.1_g00006.1, Sme2.5_03497.1_g00007.1, Sme2.5_02734.1_g00001.1, Sme2.5_00426.1_g00005.1, Sme2.5_00149.1_g00022.1, Sme2.5_05323.1_g00001.1, Sme2.5_00085.1_g00005.1, Sme2.5_02517.1_g00010.1, Sme2.5_03351.1_g00002.1, Sme2.5_00788.1_g00002.1, Sme2.5_04581.1_g00009.1, Sme2.5_00049.1_g00013.1, Sme2.5_00100.1_g00016.1, Sme2.5_10623.1_g00001.1, Sme2.5_11071.1_g00001.1, Sme2.5_02470.1_g00007.1, Sme2.5_01692.1_g00006.1, Sme2.5_06808.1_g00002.1, Sme2.5_21643.1_g00001.1, Sme2.5_11068.1_g00001.1, Sme2.5_05845.1_g00005.1, Sme2.5_01856.1_g00006.1, Sme2.5_30528.1_g00001.1, Sme2.5_13831.1_g00002.1,
Sme2.5_01531.1_g00001.1, Sme2.5_03037.1_g00006.1, Sme2.5_00085.1_g00002.1, Sme2.5_00039.1_g00006.1, Sme2.5_02239.1_g00002.1, Sme2.5_12699.1_g00003.1, Sme2.5_12887.1_g00001.1, Sme2.5_00059.1_g00016.1, Sme2.5_13899.1_g00001.1, Sme2.5_08828.1_g00002.1, Sme2.5_12635.1_g00003.1, Sme2.5_00604.1_g00011.1, Sme2.5_05040.1_g00001.1, Sme2.5_04919.1_g00004.1, Sme2.5_00759.1_g00011.1, Sme2.5_04899.1_g00006.1, Sme2.5_02102.1_g00004.1, Sme2.5_03959.1_g00005.1, Sme2.5_03182.1_g00004.1, Sme2.5_00281.1_g00004.1, Sme2.5_07181.1_g00001.1, Sme2.5_02876.1_g00004.1, Sme2.5_14501.1_g00002.1, Sme2.5_02847.1_g00004.1, Sme2.5_00021.1_g00023.1,
Sme2.5_01013.1_g00012.1, Sme2.5_07684.1_g00004.1, Sme2.5_00706.1_g00014.1, Sme2.5_00054.1_g00023.1, Sme2.5_01561.1_g00010.1, Sme2.5_23458.1_g00002.1, Sme2.5_25464.1_g00001.1, Sme2.5_09142.1_g00001.1, Sme2.5_17853.1_g00002.1, Sme2.5_28045.1_g00001.1, Sme2.5_02488.1_g00004.1, Sme2.5_02123.1_g00012.1, Sme2.5_03707.1_g00010.1, Sme2.5_06606.1_g00001.1, Sme2.5_01670.1_g00009.1, Sme2.5_09662.1_g00008.1, Sme2.5_11213.1_g00002.1, Sme2.5_01233.1_g00002.1, Sme2.5_10248.1_g00003.1, Sme2.5_00382.1_g00008.1, Sme2.5_01688.1_g00006.1, Sme2.5_04844.1_g00001.1, Sme2.5_01575.1_g00016.1, Sme2.5_09898.1_g00002.1, Sme2.5_08071.1_g00002.1,
Sme2.5_12066.1_g00001.1, Sme2.5_00446.1_g00015.1, Sme2.5_01775.1_g00008.1, Sme2.5_02310.1_g00001.1, Sme2.5_01056.1_g00002.1, Sme2.5_14807.1_g00001.1, Sme2.5_03712.1_g00006.1, Sme2.5_00528.1_g00020.1, Sme2.5_14211.1_g00001.1, Sme2.5_19095.1_g00001.1, Sme2.5_13987.1_g00005.1, Sme2.5_04759.1_g00002.1, Sme2.5_02708.1_g00010.1, Sme2.5_00581.1_g00004.1, Sme2.5_07267.1_g00006.1, Sme2.5_00846.1_g00008.1, Sme2.5_04269.1_g00001.1, Sme2.5_03058.1_g00004.1, Sme2.5_03463.1_g00013.1, Sme2.5_00287.1_g00009.1, Sme2.5_05722.1_g00005.1, Sme2.5_18251.1_g00003.1, Sme2.5_05316.1_g00007.1, Sme2.5_01477.1_g00007.1, Sme2.5_00026.1_g00026.1,
Sme2.5_15882.1_g00001.1, Sme2.5_21782.1_g00001.1, Sme2.5_08796.1_g00001.1, Sme2.5_02148.1_g00002.1, Sme2.5_03053.1_g00006.1, Sme2.5_05209.1_g00006.1, Sme2.5_01091.1_g00013.1, Sme2.5_01613.1_g00007.1, Sme2.5_14676.1_g00003.1, Sme2.5_02995.1_g00001.1, Sme2.5_00986.1_g00006.1, Sme2.5_07736.1_g00001.1, Sme2.5_06823.1_g00002.1, Sme2.5_00065.1_g00019.1, Sme2.5_06644.1_g00001.1, Sme2.5_11911.1_g00002.1, Sme2.5_16833.1_g00001.1, Sme2.5_00245.1_g00002.1, Sme2.5_15184.1_g00003.1, Sme2.5_00754.1_g00012.1, Sme2.5_00387.1_g00005.1, Sme2.5_00010.1_g00031.1, Sme2.5_03141.1_g00013.1, Sme2.5_05406.1_g00003.1, Sme2.5_23307.1_g00001.1,
Sme2.5_02118.1_g00007.1, Sme2.5_07134.1_g00001.1, Sme2.5_06538.1_g00003.1, Sme2.5_00085.1_g00041.1, Sme2.5_08264.1_g00001.1, Sme2.5_01402.1_g00001.1, Sme2.5_05899.1_g00005.1, Sme2.5_02289.1_g00008.1, Sme2.5_00603.1_g00002.1, Sme2.5_01588.1_g00008.1, Sme2.5_02119.1_g00001.1, Sme2.5_00131.1_g00009.1, Sme2.5_10945.1_g00001.1, Sme2.5_05262.1_g00005.1, Sme2.5_03078.1_g00004.1, Sme2.5_06874.1_g00005.1, Sme2.5_04736.1_g00003.1, Sme2.5_03436.1_g00002.1, Sme2.5_01011.1_g00004.1, Sme2.5_03694.1_g00005.1, Sme2.5_05481.1_g00002.1, Sme2.5_29450.1_g00001.1, Sme2.5_12479.1_g00003.1, Sme2.5_14068.1_g00001.1, Sme2.5_04919.1_g00003.1,
Sme2.5_00460.1_g00013.1, Sme2.5_10165.1_g00002.1, Sme2.5_02192.1_g00004.1, Sme2.5_01254.1_g00004.1, Sme2.5_01323.1_g00003.1, Sme2.5_01098.1_g00009.1, Sme2.5_03955.1_g00002.1, Sme2.5_29132.1_g00002.1, Sme2.5_15918.1_g00001.1, Sme2.5_04406.1_g00003.1, Sme2.5_01862.1_g00007.1, Sme2.5_03134.1_g00001.1, Sme2.5_10820.1_g00001.1, Sme2.5_14352.1_g00001.1, Sme2.5_01417.1_g00009.1, Sme2.5_07741.1_g00004.1, Sme2.5_09775.1_g00002.1, Sme2.5_03755.1_g00006.1, Sme2.5_00287.1_g00002.1, Sme2.5_13578.1_g00001.1, Sme2.5_31320.1_g00001.1, Sme2.5_04048.1_g00006.1, Sme2.5_03329.1_g00006.1, Sme2.5_04975.1_g00003.1, Sme2.5_00502.1_g00010.1,
Sme2.5_15427.1_g00001.1, Sme2.5_05119.1_g00006.1, Sme2.5_08368.1_g00003.1, Sme2.5_01355.1_g00010.1, Sme2.5_09063.1_g00001.1, Sme2.5_04627.1_g00002.1, Sme2.5_10510.1_g00003.1, Sme2.5_08058.1_g00006.1, Sme2.5_02244.1_g00001.1, Sme2.5_00804.1_g00013.1, Sme2.5_02979.1_g00003.1, Sme2.5_00713.1_g00001.1, Sme2.5_06810.1_g00008.1, Sme2.5_09484.1_g00005.1, Sme2.5_00030.1_g00015.1, Sme2.5_05567.1_g00007.1, Sme2.5_04891.1_g00001.1, Sme2.5_01584.1_g00009.1, Sme2.5_02657.1_g00003.1, Sme2.5_00077.1_g00025.1, Sme2.5_16897.1_g00001.1, Sme2.5_01657.1_g00003.1, Sme2.5_07981.1_g00005.1, Sme2.5_01284.1_g00012.1, Sme2.5_05293.1_g00002.1,
Sme2.5_00026.1_g00002.1, Sme2.5_05144.1_g00004.1, Sme2.5_02398.1_g00011.1, Sme2.5_01570.1_g00016.1, Sme2.5_00579.1_g00003.1, Sme2.5_01346.1_g00006.1, Sme2.5_01491.1_g00001.1, Sme2.5_00036.1_g00028.1, Sme2.5_00264.1_g00011.1, Sme2.5_00523.1_g00001.1, Sme2.5_05618.1_g00001.1, Sme2.5_01271.1_g00010.1, Sme2.5_05937.1_g00002.1, Sme2.5_04941.1_g00002.1, Sme2.5_15858.1_g00001.1, Sme2.5_02060.1_g00004.1, Sme2.5_01532.1_g00003.1, Sme2.5_04084.1_g00006.1, Sme2.5_08719.1_g00001.1, Sme2.5_03671.1_g00002.1, Sme2.5_00785.1_g00001.1, Sme2.5_00162.1_g00005.1, Sme2.5_07985.1_g00002.1, Sme2.5_02057.1_g00004.1, Sme2.5_18272.1_g00001.1,
Sme2.5_00418.1_g00010.1, Sme2.5_01076.1_g00003.1, Sme2.5_00081.1_g00012.1, Sme2.5_10525.1_g00002.1, Sme2.5_05019.1_g00002.1, Sme2.5_02745.1_g00001.1, Sme2.5_21629.1_g00001.1, Sme2.5_00038.1_g00007.1, Sme2.5_02119.1_g00003.1, Sme2.5_00555.1_g00008.1, Sme2.5_12699.1_g00004.1, Sme2.5_08885.1_g00001.1, Sme2.5_03248.1_g00003.1, Sme2.5_04318.1_g00003.1, Sme2.5_01105.1_g00009.1, Sme2.5_09659.1_g00001.1, Sme2.5_02518.1_g00002.1, Sme2.5_00991.1_g00005.1, Sme2.5_03773.1_g00005.1, Sme2.5_03432.1_g00007.1, Sme2.5_08647.1_g00001.1, Sme2.5_09719.1_g00002.1, Sme2.5_01196.1_g00010.1, Sme2.5_01236.1_g00010.1, Sme2.5_06150.1_g00001.1,
Sme2.5_01816.1_g00007.1, Sme2.5_29132.1_g00001.1, Sme2.5_00632.1_g00015.1, Sme2.5_00296.1_g00008.1, Sme2.5_02533.1_g00003.1, Sme2.5_00673.1_g00013.1, Sme2.5_10465.1_g00001.1, Sme2.5_07581.1_g00001.1, Sme2.5_01186.1_g00003.1, Sme2.5_07699.1_g00002.1, Sme2.5_00250.1_g00010.1, Sme2.5_03362.1_g00003.1, Sme2.5_03557.1_g00001.1, Sme2.5_14017.1_g00001.1, Sme2.5_06466.1_g00002.1, Sme2.5_12100.1_g00001.1, Sme2.5_04258.1_g00001.1, Sme2.5_08959.1_g00004.1, Sme2.5_00514.1_g00015.1, Sme2.5_03884.1_g00003.1, Sme2.5_00011.1_g00017.1, Sme2.5_05262.1_g00006.1, Sme2.5_29617.1_g00001.1, Sme2.5_09772.1_g00002.1, Sme2.5_02837.1_g00010.1,
Sme2.5_01999.1_g00013.1, Sme2.5_00935.1_g00009.1, Sme2.5_13874.1_g00003.1, Sme2.5_15723.1_g00001.1, Sme2.5_00469.1_g00017.1, Sme2.5_03412.1_g00002.1, Sme2.5_00029.1_g00034.1, Sme2.5_00405.1_g00012.1, Sme2.5_09478.1_g00002.1, Sme2.5_00101.1_g00005.1, Sme2.5_03864.1_g00007.1, Sme2.5_06715.1_g00003.1
